glucose and glucose-1-phosphate degradation

Organism: Citrullus lanatus subsp. vulgaris cv. Charleston Gray
Source: WatermelonCyc enzyme list, placed on PMN pathways by enzyme name (computationally predicted pathway/genome database)

Identifier: GLUCOSE1PMETAB-PWY
Pathway class: Sugar Degradation
Linked pathways: α-D-glucopyranose 1-phosphate -> glycogen degradation I -> D-galactose degradation I (Leloir pathway)
Evidence in the reference record: experimental

Summary (from the reference record of this pathway):
General Background

It is well known that Escherichia coli can use glucose as a sole source of carbon and energy. The D isomer of glucose is widely found in nature and the β-D-glucopyranose anomer is predominant in aqueous solution [Franks87]. Exogenous β-D-glucopyranose enters the cell through outer membrane porins and is then actively transported into the cell via the inner membrane phosphotransferase system (PTS) which transforms it into β-D-glucose 6-phosphate as it crosses the cell membrane. β-D-glucose 6-phosphate is also produced biosynthetically during gluconeogenesis. β-D-glucose 6-phosphate is one of the basic precursor metabolites for biosynthetic pathways. It is also a substrate for the central degradative pathways glycolysis and the pentose phosphate cycle.

Escherichia coli can also grow on exogenously supplied glucose-1-phosphate (minimal medium containing glucose 1-phosphate) as sole carbon source [PMID 1648777]. Endogenous α-D-glucopyranose 1-phosphate is an intermediate in the metabolism of glycogen and D-galactose. It is a building block for the sugar nucleotide UDP-α-D-glucose, which is used in some biosynthetic pathways. Reviewed by Mayer, C. and W. Boos in [ECOSAL] (see below).

About This Pathway

The dashed line connecting D-glucose with β-D-glucopyranose is meant to show that the pathway is possible, but incompletely defined. The anomeric form (α or β) of the D-glucose product of EC 3.1.3.10 is not specified by the EC and it was not found in the literature for the indicated phosphatases. However, if α-D-glucopyranose is produced, it may either spontaneously convert to β-D-glucopyranose, or Escherichia coli aldose-1-epimerase (mutarotase, EC 5.1.3.3) could convert it to β-D-glucopyranose [PMID 7966338] and in [PMID 4711601].

Substrates β-D-glucopyranose and α-D-glucopyranose 1-phosphate may be derived from exogenous sources, or endogenously produced, as indicated by the input pathway links. In general, the ability to utilize sugars and their modes of utilization are strain-dependent in Escherichia coli.

Exogenous β-D-glucopyranose uptake via the PTS curbs the utilization of other exogenous sugars, which is known as the glucose effect. This effect is lost if β-D-glucopyranose becomes limiting. Under these conditions β-D-glucopyranose can also enter the cell without phosphorylation, via outer membrane porins and the Mgl ABC transporter (not shown).

Endogenous β-D-glucopyranose can be produced by pathways for the degradation of glucose-containing disaccharides such as maltose (see pathway glycogen degradation I) α,α-trehalose, α-lactose and melibiose, as shown in the pathway links. In contrast to exogenous β-D-glucopyranose which is phosphorylated by the PTS, endogenous β-D-glucopyranose is phosphorylated by glucokinase before entering central metabolism, as shown in the pathway links (in [PMID 9023215]). More recently, a role for glucokinase and glucose in a complex regulatory mechanism for maltose utilization involving Glk, MalT, Mlc and PtsG has been proposed [PMID 19028900].

It is possible that high levels of β-D-glucopyranose could accumulate inside the cell under certain conditions. It has been shown that the maltose acetyltransferase product of gene maa efficiently acetylates both maltose and β-D-glucopyranose (not shown). Evidence suggests that acetylation could be a detoxification mechanism in which acetylated β-D-glucopyranose diffuses from the cell [PMID 7012137, 1856235].

There is evidence that β-D-glucopyranose can be oxidized to D-glucono-1,5-lactone (glucono-δ-lactone) by inner membrane glucose dehydrogenase. However, the fate of the D-glucono-1,5-lactone remains unclear. It has been reported that membrane vesicles from glucose-grown Escherichia coli oxidized glucose to gluconate in the presence of pyrroloquinoline quinone, a cofactor for glucose dehydrogenase [PMID 3926746]. A gluconolactonase (EC 3.1.1.17) has been partially characterized in Escherichia coli, but its D-gluconate product was not specifically identified [PMID 4625870] and no gene encoding this enzyme has been identified. D-gluconate can be degraded by a glucose utilization pathway that was described early [PMID 14882337], as shown in the pathway link. In addition, more recent work suggested possible excretion of D-gluconate although this compound was not specifically identified [PMID 20215780].

α-D-glucopyranose 1-phosphate is reversibly converted by phosphoglucomutase to α-D-glucose 6-phosphate. α-D-glucopyranose 1-phosphate is used in glycogen biosynthesis (see glycogen biosynthesis I (from ADP-D-Glucose)) and is produced during glycogen degradation (see glycogen degradation I). α-D-glucose 6-phosphate may spontaneously convert to β-D-glucose 6-phosphate in the physiological pH range [PMID 14275652]. In addition, a glucose-6-phosphate 1-epimerase had been identified in Escherichia coli ATCC 9637 that could catalyze this production of β-D-glucose 6-phosphate.

Several phosphatases may catalyze the production of D-glucose (anomeric form unspecified) from α-D-glucopyranose 1-phosphate. The product of gene agp is a periplasmic enzyme that scavenges glucose and allows Escherichia coli to grow with glucose-1-phosphate as sole carbon source [PMID 1648777] and in [PMID 12782623].

Reviewed in Mayer, C. and W. Boos (2005) "Hexose/Pentose and Hexitol/Pentitol Metabolism." EcoSal module 3.4.1 [ECOSAL].

Steps:
1. H2O + α-D-glucopyranose 1-phosphate => phosphate + D-glucopyranose (EC 3.1.3.10; GLUCOSE-1-PHOSPHAT-RXN; location: periplasm (sensu Gram-negative Bacteria), cytosol)
   no enzyme is linked to this step in the database
2. a ubiquinone [inner membrane (sensu Gram-negative Bacteria)] + D-glucopyranose [out] => a ubiquinol [inner membrane (sensu Gram-negative Bacteria)] + D-glucono-1,5-lactone [out] (EC 1.1.5.2; RXN0-6373; location: inner membrane (sensu Gram-negative Bacteria))
   enzyme: glucose dehydrogenase, encoded by CLCG01G014300
3. D-glucono-1,5-lactone + H2O => H+ + D-gluconate (EC 3.1.1.17; GLUCONOLACT-RXN; spontaneous)
4. D-glucopyranose + ATP => D-glucopyranose 6-phosphate + ADP + H+ (EC 2.7.1.1, 2.7.1.2; GLUCOKIN-RXN)
   enzyme: hexokinase, encoded by CLCG11G002080, CLCG11G002110, CLCG06G012740, CLCG03G016110, CLCG02G013020, CLCG01G018030, CLCG02G023040, CLCG03G013050, CLCG05G018300
   follows step 1
5. α-D-glucopyranose 1-phosphate <=> D-glucopyranose 6-phosphate (EC 5.4.2.2; PHOSPHOGLUCMUT-RXN)
   enzyme: phosphoglucomutase, encoded by CLCG07G006020, CLCG08G007530, CLCG01G005310, CLCG01G006380

Genes (14): CLCG01G014300, CLCG11G002080, CLCG11G002110, CLCG06G012740, CLCG03G016110, CLCG02G013020, CLCG01G018030, CLCG02G023040, CLCG03G013050, CLCG05G018300, CLCG07G006020, CLCG08G007530, CLCG01G005310, CLCG01G006380
